Organism: Ruminiclostridium cellulolyticum H10, genome GCF_000022065.1 (Clostridia); 12 of 15 orthologous groups of one pathway present.

- AccA, Acetyl-CoA carboxylase alpha subunit (COG0825; EC 6.4.1.2): CCEL_RS04725 (WP_015924459.1, 260 aa)
- AccB, Biotin carboxyl carrier protein (COG0511): CCEL_RS04710 (WP_015924456.1, 145 aa)
- AccC, Biotin carboxylase (COG0439; EC 6.3.4.14): CCEL_RS16330 (WP_015926604.1, 437 aa), CCEL_RS17575 (WP_242651753.1, 759 aa)
- AccD, Acetyl-CoA carboxylase beta subunit (COG0777; EC 6.4.1.2): CCEL_RS04720 (WP_015924458.1, 288 aa)
- FabD, Malonyl CoA-acyl carrier protein transacylase (COG0331; EC 2.3.1.39): CCEL_RS03475 (WP_015924232.1, 310 aa), CCEL_RS04335 (WP_015924386.1, 803 aa), CCEL_RS04900 (WP_015924494.1, 429 aa), CCEL_RS11765 (WP_015925756.1, 409 aa), CCEL_RS12010 (WP_015925802.1, 423 aa)
- FabH, 3-oxoacyl-[acyl-carrier-protein] synthase III (COG0332; EC 2.3.1.41;EC 2.3.1.180): CCEL_RS03470 (WP_015924231.1, 332 aa), CCEL_RS04440 (WP_015924406.1, 348 aa), CCEL_RS06095 (WP_015924722.1, 351 aa), CCEL_RS08220 (WP_015925096.1, 325 aa), CCEL_RS14510 (WP_015926247.1, 332 aa), CCEL_RS14520 (WP_015926249.1, 332 aa)
- FabG, 3-oxoacyl-[acyl-carrier-protein] reductase (COG1028; EC 1.1.1.100): CCEL_RS03480 (WP_015924233.1, 245 aa), CCEL_RS04360 (WP_015924391.1, 1601 aa), CCEL_RS04385 (WP_015924395.1, 1440 aa), CCEL_RS04430 (WP_015924404.1, 245 aa), CCEL_RS04620 (WP_015924440.1, 246 aa), CCEL_RS05185 (WP_015924550.1, 234 aa), CCEL_RS05880 (WP_015924683.1, 256 aa), CCEL_RS06090 (WP_015924721.1, 253 aa), CCEL_RS08280 (WP_015925108.1, 255 aa), CCEL_RS08440 (WP_015925139.1, 283 aa), CCEL_RS10570 (WP_015925536.1, 246 aa), CCEL_RS11780 (WP_015925759.1, 3235 aa), CCEL_RS11990 (WP_015925798.1, 1620 aa), CCEL_RS13235 (WP_015926033.1, 255 aa), CCEL_RS17585 (WP_015924390.1, 2725 aa), CCEL_RS17590 (WP_015924392.1, 4036 aa), CCEL_RS17595 (WP_015924393.1, 3525 aa), CCEL_RS17660 (WP_015925806.1, 2508 aa), CCEL_RS17665 (WP_015925807.1, 1298 aa), CCEL_RS18180 (WP_015924394.1, 5854 aa)
- FabA, 3-hydroxymyristoyl/3-hydroxydecanoyl-[acyl carrier protein] dehydratase (COG0764; EC 4.2.1.59): CCEL_RS15570 (WP_015926447.1, 142 aa)
- FabB, 3-oxoacyl-[acyl-carrier-protein] synthase (COG0304; EC 2.3.1.41): CCEL_RS03490 (WP_015924235.1, 411 aa), CCEL_RS04400 (WP_015924398.1, 410 aa), CCEL_RS04405 (WP_015924399.1, 423 aa), CCEL_RS04410 (WP_015924400.1, 431 aa)
- FadB, 3-hydroxyacyl-CoA dehydrogenase (COG1250; EC 1.1.1.35): CCEL_RS04955 (WP_015924505.1, 281 aa)
- CaiA, Acyl-CoA dehydrogenase (COG1960; EC 1.3.99.-): CCEL_RS04965 (WP_015924507.1, 378 aa), CCEL_RS08205 (WP_015925093.1, 400 aa)
- AcpP, Acyl carrier protein (COG0236): CCEL_RS03485 (WP_015924234.1, 75 aa), CCEL_RS04360 (WP_015924391.1, 1601 aa), CCEL_RS04385 (WP_015924395.1, 1440 aa), CCEL_RS04920 (WP_015924498.1, 1514 aa), CCEL_RS04925 (WP_015924499.1, 2193 aa), CCEL_RS11775 (WP_015925758.1, 1000 aa), CCEL_RS11780 (WP_015925759.1, 3235 aa), CCEL_RS11950 (WP_015925791.1, 93 aa), CCEL_RS11985 (WP_162010677.1, 78 aa), CCEL_RS12015 (WP_015925803.1, 4196 aa), CCEL_RS12745 (WP_015925935.1, 83 aa), CCEL_RS17590 (WP_015924392.1, 4036 aa), CCEL_RS17595 (WP_015924393.1, 3525 aa), CCEL_RS17605 (WP_015924397.1, 129 aa), CCEL_RS17655 (WP_015925800.1, 3695 aa)
Not found in this genome: FabI (COG0623), PaaJ (COG0183), CaiD (COG1024)

Pathway or system: Fatty acids biosynthesis.
